Fatty acid biosynthesis in Sphingomonas xinjiangensis

Class: Lipid metabolism. Proteins placed by automatic annotation (unreviewed entries).

Member: enoyl-[acyl-carrier-protein] reductase (NADH) (EC 1.3.1.9). Genes: FHT02_002944 (A0A840YRJ9)
  a 2,3-saturated acyl-[ACP] + NAD(+) = a (2E)-enoyl-[ACP] + NADH + H(+) [RHEA:10240]
Member: beta-ketoacyl-[acyl-carrier-protein] synthase III (EC 2.3.1.180). Genes: fabH (FHT02_002431, A0A840YN17)
  malonyl-[ACP] + acetyl-CoA + H(+) = 3-oxobutanoyl-[ACP] + CO2 + CoA [RHEA:12080]
Member: 3-oxoacyl-[acyl-carrier-protein] reductase (EC 1.1.1.100). Genes: FHT02_002108 (A0A840YIX7)
  a (3R)-hydroxyacyl-[ACP] + NADP(+) = a 3-oxoacyl-[ACP] + NADPH + H(+) [RHEA:17397]
Member: beta-ketoacyl-[acyl-carrier-protein] synthase I (EC 2.3.1.41); beta-ketoacyl-[acyl-carrier-protein] synthase II (EC 2.3.1.179). Genes: FHT02_002105 (A0A840YEY2)
  a fatty acyl-[ACP] + malonyl-[ACP] + H(+) = a 3-oxoacyl-[ACP] + holo-[ACP] + CO2 [RHEA:22836]
  (9Z)-hexadecenoyl-[ACP] + malonyl-[ACP] + H(+) = 3-oxo-(11Z)-octadecenoyl-[ACP] + holo-[ACP] + CO2 [RHEA:55040]
Other members. Genes: FHT02_000809 (A0A840Y8E4), acpP (FHT02_002106, A0A840YM93)
